A KEGG organism pathway
Organism: Arcanobacterium wilhelmae (Prokaryotes > Bacteria > Actinomycetota > Arcanobacterium)
Projected from a reference pathway through KEGG orthologs, so not all of it need apply to this organism.

## Reactions
  1-Acyl-sn-glycerol 3-phosphate => Phosphatidate. Phosphatidate + CoA <=> 1-Acyl-sn-glycerol 3-phosphate + Acyl-CoA (R02241, EC 2.3.1.51). Catalysed by 1-acyl-sn-glycerol-3-phosphate acyltransferase: P8A24_01210.
  sn-Glycerol 3-phosphate => Glycerol. sn-Glycerol 3-phosphate + H2O <=> Glycerol + Orthophosphate (R00841, EC 3.1.3.21). Catalysed by glycerol-1-phosphatase: P8A24_04235.
  Glycerol => sn-Glycerol 3-phosphate. ATP + Glycerol <=> ADP + sn-Glycerol 3-phosphate (R00847, EC 2.7.1.30). Catalysed by glycerol kinase: glpK (P8A24_07360).
  Digalactosyl-diacylglycerol => 1,2-Diacyl-3-beta-D-galactosyl-sn-glycerol. Digalactosyl-diacylglycerol + H2O <=> 1,2-Diacyl-3-beta-D-galactosyl-sn-glycerol + D-Galactose (R04470, EC 3.2.1.22). Catalysed by alpha-galactosidase: P8A24_03825.
  Glycerone => Glycerone phosphate. Phosphoenolpyruvate + Glycerone <=> Pyruvate + Glycerone phosphate (R01012, EC 2.7.1.121). Catalysed by phosphoenolpyruvate---glycerone phosphotransferase subunit DhaK: dhaK (P8A24_01940); phosphoenolpyruvate---glycerone phosphotransferase subunit DhaL: dhaL (P8A24_01945); phosphoenolpyruvate---glycerone phosphotransferase subunit DhaM: dhaM (P8A24_01950).

This pathway is Glycerolipid metabolism - Arcanobacterium wilhelmae.
KEGG pathway awl00561
Class: Metabolism > Lipid metabolism
